Teichoic acid biosynthesis - Thermomonas carbonis
KEGG pathway tcn00552
Organism: Thermomonas carbonis (Prokaryotes > Bacteria > other Gammaproteobacteria > Thermomonas)
Projected from a reference pathway through KEGG orthologs, so not all of it need apply to this organism.
Class: Metabolism > Glycan biosynthesis and metabolism

[Reactions]
* di-trans,poly-cis-Undecaprenyl diphosphate => di-trans,poly-cis-Undecaprenyl phosphate. di-trans,poly-cis-Undecaprenyl diphosphate + H2O <=> di-trans,poly-cis-Undecaprenyl phosphate + Orthophosphate (R05627, EC 3.6.1.27). Catalysed by undecaprenyl-diphosphatase: H9L16_05765; undecaprenyl-diphosphatase: H9L16_12410.
* UDP-N-acetyl-D-glucosamine + di-trans,poly-cis-Undecaprenyl phosphate => N-Acetyl-alpha-D-glucosaminyl-diphospho-ditrans,octacis-undecaprenol. UDP-N-acetyl-D-glucosamine + di-trans,poly-cis-Undecaprenyl phosphate <=> N-Acetyl-alpha-D-glucosaminyl-diphospho-ditrans,octacis-undecaprenol + UMP (R12859, EC 2.7.8.33). Catalysed by UDP-GlcNAc:undecaprenyl-phosphate/decaprenyl-phosphate GlcNAc-1-phosphate transferase: H9L16_11465.
